MapMan bin: Cell cycle organisation > DNA replication > telomere replication > telomerase ribonucleoprotein complex
Species: Solanum tuberosum
Database: MapMan bin assignment (PLAZA 5.0)
Identifier: 13.2.5.1
Parent bin: Cell cycle organisation > DNA replication > telomere replication
Child terms with annotated genes: Cell cycle organisation > DNA replication > telomere replication > telomerase ribonucleoprotein complex > associated component POT (1); Cell cycle organisation > DNA replication > telomere replication > telomerase ribonucleoprotein complex > associated TERT:POT-interacting component ARM (1)

Cell cycle organisation > DNA replication > telomere replication > telomerase ribonucleoprotein complex > associated component POT (1):
PGSC0003DMG400021171

Cell cycle organisation > DNA replication > telomere replication > telomerase ribonucleoprotein complex > associated TERT:POT-interacting component ARM (1):
LOC102579445
